Purine and Pyrimidine Biosynthesis in Desulfosporosinus meridiei DSM 13257
Subsystem of EMBL GEMs Desulfosporosinus meridiei DSM 13257, a genome-scale metabolic model of Desulfosporosinus meridiei DSM 13257. It holds 24 reactions and 26 genes.
The model file names no subsystems; reactions are grouped by the subsystem or pathway that their identifiers have in BiGG, VMH, KEGG or MetaCyc, so a group may be only a fragment of its pathway.

1. Adenylosuccinate synthase, EC 6.3.4.4
   L-Aspartate + GTP + IMP -> N6-(1,2-Dicarboxyethyl)-AMP + GDP + 2 H+ + Phosphate  (cytosol)
   Genes: WP_014905328.1

2. Adenylsuccinate lyase, EC 4.3.2.2
   N6-(1,2-Dicarboxyethyl)-AMP <-> AMP + Fumarate  (cytosol)
   Genes: WP_014901687.1 or WP_014905329.1

3. Adenylosuccinate lyase, EC 4.3.2.2
   (S)-2-[5-Amino-1-(5-phospho-D-ribosyl)imidazole-4-carboxamido]succinate <-> 5-Amino-1-(5-Phospho-D-ribosyl)imidazole-4-carboxamide + Fumarate  (cytosol)
   Genes: WP_014901687.1 or WP_014905329.1

4. Phosphoribosylaminoimidazolecarboxamide formyltransferase, EC 2.1.2.3
   10-Formyltetrahydrofolate + 5-Amino-1-(5-Phospho-D-ribosyl)imidazole-4-carboxamide <-> 5-Formamido-1-(5-phospho-D-ribosyl)imidazole-4-carboxamide + 5,6,7,8-Tetrahydrofolate  (cytosol)
   Genes: WP_014901692.1

5. IMP cyclohydrolase, EC 3.5.4.10
   H2O + IMP <-> 5-Formamido-1-(5-phospho-D-ribosyl)imidazole-4-carboxamide  (cytosol)
   Genes: WP_014901692.1

6. Phosphoribosylglycinamide formyltransferase, EC 2.1.2.2
   10-Formyltetrahydrofolate + N1-(5-Phospho-D-ribosyl)glycinamide <-> N2-Formyl-N1-(5-phospho-D-ribosyl)glycinamide + H+ + 5,6,7,8-Tetrahydrofolate  (cytosol)
   Genes: WP_014901691.1

7. Phosphoribosylformylglycinamidine synthase, EC 6.3.5.3
   ATP + N2-Formyl-N1-(5-phospho-D-ribosyl)glycinamide + L-Glutamine + H2O -> ADP + 2-(Formamido)-N1-(5-phospho-D-ribosyl)acetamidine + L-Glutamate + H+ + Phosphate  (cytosol)
   Genes: WP_014903000.1

8. Phosphoribosylaminoimidazole synthase, EC 6.3.3.1
   ATP + 2-(Formamido)-N1-(5-phospho-D-ribosyl)acetamidine -> ADP + 5-amino-1-(5-phospho-D-ribosyl)imidazole + 2 H+ + Phosphate  (cytosol)
   Genes: WP_014901690.1

9. Phosphoribosylaminoimidazole carboxylase, EC 6.3.4.18
   5-amino-1-(5-phospho-D-ribosyl)imidazole + ATP + Bicarbonate -> 5-phosphoribosyl-5-carboxyaminoimidazole + ADP + H+ + Phosphate  (cytosol)
   Genes: WP_014903337.1

10. Phosphoribosylaminoimidazole carboxylase (mutase rxn), EC 5.4.99.18
   5-amino-1-(5-phospho-D-ribosyl)imidazole-4-carboxylate <-> 5-phosphoribosyl-5-carboxyaminoimidazole  (cytosol)
   Genes: WP_014901686.1 or WP_014903337.1

11. Aspartate carbamoyltransferase, EC 2.1.3.2
   L-Aspartate + Carbamoyl phosphate -> N-Carbamoyl-L-aspartate + H+ + Phosphate  (cytosol)
   Genes: WP_014904559.1

12. Dihydroorotase, EC 3.5.2.3
   (S)-Dihydroorotate + H2O <-> N-Carbamoyl-L-aspartate + H+  (cytosol)
   Genes: WP_014903424.1 or WP_014904558.1

13. CTP synthase (glutamine), EC 6.3.4.2
   ATP + L-Glutamine + H2O + UTP -> ADP + CTP + L-Glutamate + 2 H+ + Phosphate  (cytosol)
   Genes: WP_014905293.1

14. Dihydroorotic acid (menaquinone-8)
   (S)-Dihydroorotate + Menaquinone 8 -> Menaquinol 8 + Orotate  (cytosol)
   Genes: WP_014904554.1 and WP_014904555.1

15. Orotate phosphoribosyltransferase, EC 2.4.2.10
   Orotidine 5'-phosphate + Diphosphate <-> Orotate + 5-Phospho-alpha-D-ribose 1-diphosphate  (cytosol)
   Genes: WP_014904552.1

16. Glutamine phosphoribosyldiphosphate amidotransferase, EC 2.4.2.14
   L-Glutamine + H2O + 5-Phospho-alpha-D-ribose 1-diphosphate -> L-Glutamate + Diphosphate + 5-Phospho-beta-D-ribosylamine  (cytosol)
   Genes: WP_014901689.1

17. Phosphoribosylglycinamide synthase, EC 6.3.4.13
   ATP + Glycine + 5-Phospho-beta-D-ribosylamine <-> ADP + N1-(5-Phospho-D-ribosyl)glycinamide + H+ + Phosphate  (cytosol)
   Genes: WP_014901693.1

18. Dihydoorotic acid dehydrogenase  irreversible, EC 1.3.99.11
   (S)-Dihydroorotate + O2 -> Hydrogen peroxide + Orotate  (cytosol)
   Genes: WP_014904554.1 and WP_014904555.1

19. IMP dehydrogenase, EC 1.1.1.205
   H2O + IMP + Nicotinamide adenine dinucleotide -> H+ + Nicotinamide adenine dinucleotide - reduced + Xanthosine 5'-phosphate  (cytosol)
   Genes: WP_014902366.1 or WP_014903518.1 or WP_014903555.1

20. GMP synthase, EC 6.3.5.2
   ATP + Ammonium + Xanthosine 5'-phosphate -> AMP + GMP + 2 H+ + Diphosphate  (cytosol)
   Genes: WP_014901683.1

21. Guanylate kinase  GMPdATP, EC 2.7.4.8
   DATP + GMP <-> DADP + GDP  (cytosol)
   Genes: WP_042333966.1

22. GMP synthase, EC 6.3.5.2
   ATP + L-Glutamine + H2O + Xanthosine 5'-phosphate -> AMP + L-Glutamate + GMP + 2 H+ + Diphosphate  (cytosol)
   Genes: WP_014901683.1

23. Orotidine-5'-phosphate decarboxylase, EC 4.1.1.23
   H+ + Orotidine 5'-phosphate -> CO2 + UMP  (cytosol)
   Genes: WP_014904553.1

24. Phosphoribosylaminoimidazolesuccinocarboxamide synthase, EC 6.3.2.6
   5-amino-1-(5-phospho-D-ribosyl)imidazole-4-carboxylate + L-Aspartate + ATP -> (S)-2-[5-Amino-1-(5-phospho-D-ribosyl)imidazole-4-carboxamido]succinate + ADP + H+ + Phosphate  (cytosol)
   Genes: WP_014901392.1 or WP_014901688.1